Organism: Gemmatimonas groenlandica. Proteins placed by automatic annotation (unreviewed entries).

Sub-pathway: protoheme from protoporphyrin-IX
Step 1 of 1: protoporphyrin ferrochelatase (EC 4.98.1.1); coproporphyrin ferrochelatase (EC 4.99.1.9). Genes: hemH (HKW67_22025, A0A6M4IUK1)
  heme b + 2 H(+) = protoporphyrin IX + Fe(2+) [RHEA:22584]
  Fe-coproporphyrin III + 2 H(+) = coproporphyrin III + Fe(2+) [RHEA:49572]

Not placed at a step:
Member: coproporphyrinogen III oxidase (coproporphyrin-forming) (EC 1.3.3.15). Genes: hemG (HKW67_08945, A0A6M4IQC5)
  coproporphyrinogen III + 3 O2 = coproporphyrin III + 3 H2O2 [RHEA:43436]

Pathway: protoheme biosynthesis (porphyrin-containing compound metabolism) in Gemmatimonas groenlandica.
